Organism: Microbacterium proteolyticum. Proteins placed by automatic annotation (unreviewed entries).

Member: phosphatidylglycerol--prolipoprotein diacylglyceryl transferase (EC 2.5.1.145). Genes: lgt (FHS07_001816, A0A7W5CI67)
  L-cysteinyl-[prolipoprotein] + a 1,2-diacyl-sn-glycero-3-phospho-(1'-sn-glycerol) = an S-1,2-diacyl-sn-glyceryl-L-cysteinyl-[prolipoprotein] + sn-glycerol 1-phosphate + H(+) [RHEA:56712]

Pathway: lipoprotein biosynthesis (diacylglyceryl transfer) (protein modification) in Microbacterium proteolyticum.
